# Glycerophospholipid metabolism - Leptotrichia buccalis
KEGG pathway lba00564
Organism: Leptotrichia buccalis (Prokaryotes > Bacteria > Fusobacteriota > Leptotrichia)
Genes are placed on KEGG's reference pathway by orthology. The organism may not use every step.
Class: Metabolism > Lipid metabolism

## Reactions
Phosphatidate => CDP-diacylglycerol. CTP + Phosphatidate <=> Diphosphate + CDP-diacylglycerol (R01799, EC 2.7.7.41). Catalysed by phosphatidate cytidylyltransferase: Lebu_2256.
1,2-Diacyl-sn-glycerol => Phosphatidate. ATP + 1,2-Diacyl-sn-glycerol <=> ADP + Phosphatidate (R02240, EC 2.7.1.107). Catalysed by diacylglycerol kinase (ATP): Lebu_1863.
sn-Glycerol 3-phosphate <=> Glycerone phosphate. sn-Glycerol 3-phosphate + NAD+ <=> Glycerone phosphate + NADH + H+ (R00842, EC 1.1.1.94). Catalysed by glycerol-3-phosphate dehydrogenase (NAD(P)+): Lebu_1269.
1-Acyl-sn-glycerol 3-phosphate => Phosphatidate. Phosphatidate + CoA <=> 1-Acyl-sn-glycerol 3-phosphate + Acyl-CoA (R02241, EC 2.3.1.51). Catalysed by 1-acyl-sn-glycerol-3-phosphate acyltransferase: Lebu_1698.
sn-Glycerol 3-phosphate <=> Glycerone phosphate. sn-Glycerol 3-phosphate + NADP+ <=> Glycerone phosphate + NADPH + H+ (R00844, EC 1.1.1.94). Catalysed by glycerol-3-phosphate dehydrogenase (NAD(P)+): Lebu_1269.
sn-Glycerol 3-phosphate => 1-Acyl-sn-glycerol 3-phosphate. Acyl phosphate + sn-Glycerol 3-phosphate <=> 1-Acyl-sn-glycerol 3-phosphate + Orthophosphate (R12241, EC 2.3.1.275). Catalysed by acyl phosphate:glycerol-3-phosphate acyltransferase: Lebu_1270.
Ethanolamine <=> Acetaldehyde. Ethanolamine <=> Acetaldehyde + Ammonia (R00749, EC 4.3.1.7). Catalysed by ethanolamine ammonia-lyase large subunit: Lebu_0065; ethanolamine ammonia-lyase small subunit: Lebu_0064; ethanolamine utilization protein EutA: Lebu_0066.
CDP-diacylglycerol => Phosphatidylglycerophosphate. CDP-diacylglycerol + sn-Glycerol 3-phosphate <=> CMP + Phosphatidylglycerophosphate (R01801, EC 2.7.8.5). Catalysed by CDP-diacylglycerol---glycerol-3-phosphate 3-phosphatidyltransferase: Lebu_1455.
Phosphatidylglycerol => Cardiolipin. 2 Phosphatidylglycerol <=> Cardiolipin + Glycerol (R07390, EC 2.7.8.-). Catalysed by cardiolipin synthase A/B: Lebu_0676.
